# Escherichia coli KBN10P04869

Carbohydrate-active enzymes of this genome, by CAZy family (locus or protein name [GenBank protein]).
Taxonomy ID: 562
Lineage: cellular organisms; Bacteria; Pseudomonadati; Pseudomonadota; Gammaproteobacteria; Enterobacterales; Enterobacteriaceae; Escherichia
Glycoside Hydrolases (GH) in 47 proteins; GlycosylTransferases (GT) in 43 proteins; Carbohydrate Esterases (CE) in 6 proteins; Carbohydrate-Binding Modules (CBM) in 9 proteins

GH1
  YKEC1_0864 [AUY28049.1]
  YKEC1_4503 [AUY31439.1]
  YKEC1_2266 (fragment) [AUY29340.1]
  YKEC1_1072 [AUY28240.1]
GH2
  YKEC1_3494 [AUY30505.1]
  YKEC1_0685 [AUY27883.1]
GH3
  YKEC1_2664 [AUY29720.1]
  YKEC1_1605 [AUY28727.1]
GH4
  YKEC1_2079 [AUY29166.1]
  YKEC1_0022 (fragment) [AUY27267.1]
GH8
  YKEC1_0217 [AUY27440.1]
GH13
  YKEC1_2467 [AUY29529.1]
  YKEC1_0171 [AUY27403.1]
  YKEC1_3947 [AUY30925.1]
  YKEC1_1880 [AUY28975.1]
GH23
  YKEC1_3799 [AUY30792.1]
  YKEC1_2585 [AUY29644.1]
  YKEC1_0799 [AUY27990.1]
  YKEC1_4663 [AUY31573.1]
  YKEC1_1195 [AUY28349.1]
GH23+CBM50+CBM50
  YKEC1_3585 [AUY30586.1]
GH24
  YKEC1_3084 [AUY30118.1]
  YKEC1_4688 [AUY31595.1]
GH25
  YKEC1_1636 (fragment) [AUY28757.1]
GH31
  YKEC1_4357 [AUY31306.1]
  YKEC1_0083 [AUY27317.1]
GH32
  YKEC1_1385 [AUY28527.1]
GH36
  YKEC1_2791 [AUY29835.1]
GH37
  YKEC1_0229 [AUY27452.1]
  YKEC1_2581 [AUY29640.1]
GH38
  YKEC1_3152 [AUY30182.1]
GH63
  YKEC1_0681 [AUY27879.1]
GH65
  YKEC1_2460 [AUY29522.1]
GH73
  YKEC1_2689 [AUY29745.1]
GH77
  YKEC1_0360 [AUY27576.1]
GH103
  YKEC1_1087 [AUY28253.1]
GH104
  YKEC1_1734 [AUY28853.1]
GH186
  YKEC1_2721 [AUY29776.1]
  YKEC1_2387 [AUY29451.1]
GHnc
  YKEC1_0172 [AUY27404.1]
  YKEC1_4756 [AUY31654.1]
  YKEC1_2674 [AUY29730.1]
GT2
  YKEC1_2806 [AUY29849.1]
  YKEC1_0117 [AUY27351.1]
  YKEC1_1676 [AUY28796.1]
  YKEC1_1705 [AUY28825.1]
  YKEC1_1481 [AUY28612.1]
  YKEC1_1680 [AUY28800.1]
  YKEC1_2720 [AUY29775.1]
  YKEC1_3479 [AUY30490.1]
  YKEC1_0124 [AUY27358.1]
  YKEC1_0215 [AUY27438.1]
  YKEC1_1697 [AUY28817.1]
GT4
  YKEC1_1685 [AUY28805.1]
  YKEC1_0111 [AUY27345.1]
  YKEC1_0075 [AUY27313.1]
  YKEC1_1699 [AUY28819.1]
  YKEC1_1691 [AUY28811.1]
  YKEC1_0071 [AUY27309.1]
GT5
  YKEC1_0345 [AUY27561.1]
GT8
  YKEC1_0116 [AUY27350.1]
  YKEC1_0113 [AUY27347.1]
  YKEC1_0114 [AUY27348.1]
GT9
  YKEC1_0120 [AUY27354.1]
  YKEC1_0119 [AUY27353.1]
  YKEC1_0110 [AUY27344.1]
GT19
  YKEC1_3611 [AUY30611.1]
GT20
  YKEC1_1907 [AUY29000.1]
GT26
  YKEC1_4433 [AUY31375.1]
GT28
  YKEC1_3700 [AUY30698.1]
GT30
  YKEC1_0109 [AUY27343.1]
GT35
  YKEC1_0346 [AUY27562.1]
  YKEC1_0359 [AUY27575.1]
GT51
  YKEC1_0556 [AUY27760.1]
  YKEC1_1234 [AUY28388.1]
  YKEC1_0380 [AUY27595.1]
  YKEC1_3643 [AUY30643.1]
GT56
  YKEC1_4435 [AUY31377.1]
GT83
  YKEC1_1478 [AUY28609.1]
GT119
  YKEC1_3238 [AUY30261.1]
  YKEC1_3701 [AUY30699.1]
GT120
  YKEC1_4434 [AUY31376.1]
GT121
  YKEC1_0118 [AUY27352.1]
GT137
  YKEC1_0072 [AUY27310.1]
GTnc
  YKEC1_1678 [AUY28798.1]
CE4+GH153
  YKEC1_2805 [AUY29848.1]
CE8
  YKEC1_3118 [AUY30151.1]
CE9
  YKEC1_0628 [AUY27827.1]
  YKEC1_3204 [AUY30229.1]
CE11
  YKEC1_3694 [AUY30692.1]
CEnc
  YKEC1_3886 [AUY30874.1]
CBM5+CBM5+CBM5+CBM5+CBM5+GH18
  YKEC1_0438 [AUY27648.1]
CBM34+GH13
  YKEC1_3440 [AUY30455.1]
CBM48+GH13
  YKEC1_0342 [AUY27558.1]
  YKEC1_0343 [AUY27559.1]
CBM50
  YKEC1_1964 [AUY29054.1]
  YKEC1_1042 [AUY28212.1]
  YKEC1_0900 [AUY28083.1]
  YKEC1_1117 [AUY28281.1]